2-carboxy-1,4-naphthoquinol biosynthesis

Organism: Lactococcus lactis 1064-C11
Source: Lactococcus_lactis_1064_C11_PGDB PathoLogic 1.0 (computationally predicted pathway/genome database)

Identifier: PWY-5837
Pathway class: 1,4-Dihydroxy-2-Naphthoate Biosynthesis
Part of: superpathway of menaquinol-6 biosynthesis; superpathway of menaquinol-9 biosynthesis; superpathway of menaquinol-7 biosynthesis; superpathway of demethylmenaquinol-9 biosynthesis
Linked pathways: chorismate -> chorismate biosynthesis I
Evidence: computational

Steps:
1. chorismate => isochorismate (EC 5.4.4.2; ISOCHORSYN-RXN)
   enzyme: Salicylate biosynthesis isochorismate synthase, encoded by pchA (PPHIGDPK_02068)
2. H+ + isochorismate + 2-oxoglutarate => 2-succinyl-5-enolpyruvoyl-6-hydroxy-3-cyclohexene-1-carboxylate + CO2 (EC 2.2.1.9; 2.5.1.64-RXN)
   enzyme: 2-succinyl-5-enolpyruvyl-6-hydroxy-3- cyclohexene-1-carboxylate synthase, encoded by menD (PPHIGDPK_02069)
3. 2-succinyl-5-enolpyruvoyl-6-hydroxy-3-cyclohexene-1-carboxylate => (1R,6R)-6-hydroxy-2-succinylcyclohexa-2,4-diene-1-carboxylate + pyruvate (EC 4.2.99.20; RXN-9310)
   enzyme: 2-succinyl-6-hydroxy-2, 4-cyclohexadiene-1-carboxylate synthase, encoded by menH_3 (PPHIGDPK_02176), menH_1 (PPHIGDPK_01231), menH_2 (PPHIGDPK_02070)
4. (1R,6R)-6-hydroxy-2-succinylcyclohexa-2,4-diene-1-carboxylate => 2-succinylbenzoate + H2O (EC 4.2.1.113; O-SUCCINYLBENZOATE-COA-SYN-RXN)
   enzyme: o-succinylbenzoate synthase, encoded by menC (PPHIGDPK_02073)
5. 2-succinylbenzoate + coenzyme A + ATP => 4-(2'-carboxyphenyl)-4-oxobutyryl-CoA + AMP + diphosphate (EC 6.2.1.26; O-SUCCINYLBENZOATE-COA-LIG-RXN)
   enzyme: 2-succinylbenzoate--CoA ligase, encoded by menE (PPHIGDPK_02072)
6. H+ + 4-(2'-carboxyphenyl)-4-oxobutyryl-CoA => 1,4-dihydroxy-2-naphthoyl-CoA + H2O (EC 4.1.3.36; NAPHTHOATE-SYN-RXN)
   enzyme: 1,4-dihydroxy-2-naphthoyl-CoA synthase, encoded by menB (PPHIGDPK_02071)
7. 1,4-dihydroxy-2-naphthoyl-CoA + H2O => H+ + 1,4-dihydroxy-2-naphthoate + coenzyme A (EC 3.1.2.28; RXN-9311)
   no enzyme is linked to this step in the database

Genes (8): pchA, menD, menH_3, menH_1, menH_2, menC, menE, menB
